Tricarboxylic acid cycle in Caulobacter vibrioides NA1000

Class: Carbohydrate metabolism. Proteins placed by automatic annotation (unreviewed entries).

Sub-pathway: isocitrate from oxaloacetate
Step 1 of 2: citrate synthase (unknown stereospecificity) (EC 2.3.3.16); citrate (Si)-synthase (EC 2.3.3.1). Genes: CCNA_01983 (A0A0H3C985), CCNA_03757 (A0A0H3CCE2)
  oxaloacetate + acetyl-CoA + H2O = citrate + CoA + H(+) [RHEA:16845]
Step 2 of 2: aconitate hydratase (EC 4.2.1.3); 2-methylisocitrate dehydratase (EC 4.2.1.99). Genes: acnA (CCNA_03781, A0A0H3CE29)
  citrate = D-threo-isocitrate [RHEA:10336]
  (2S,3R)-3-hydroxybutane-1,2,3-tricarboxylate = 2-methyl-cis-aconitate + H2O [RHEA:17941]

Sub-pathway: succinate from succinyl-CoA (ligase route)
Step 1 of 1: succinate--CoA ligase (ADP-forming) (EC 6.2.1.5); succinate--CoA ligase (GDP-forming) (EC 6.2.1.4). Genes: sucD (CCNA_00341, A0A0H3C3C4)
  succinate + ATP + CoA = succinyl-CoA + ADP + phosphate [RHEA:17661]
  GTP + succinate + CoA = succinyl-CoA + GDP + phosphate [RHEA:22120]

Sub-pathway: fumarate from succinate (eukaryal route)
Step 1 of 1: succinate dehydrogenase (EC 1.3.5.1). Genes: CCNA_03641 (A0A0H3CC40), CCNA_03642 (A0A0H3CCQ9)
  a quinone + succinate = fumarate + a quinol [RHEA:40523]

Sub-pathway: (S)-malate from fumarate
Step 1 of 1: fumarate hydratase (EC 4.2.1.2). Genes: fumC (CCNA_02194, A0A0H3C9S6)
  (S)-malate = fumarate + H2O [RHEA:12460]

Not placed at a step:
Other members. Genes: CCNA_03758 (A0A0H3CD20), CCNA_03643 (A0A0H3CDM8)
